Organism: Bipolaricaulis sanaerobius (SeqCode). Proteins placed by automatic annotation (unreviewed entries).

Member: acyl phosphate:glycerol-3-phosphate acyltransferase (EC 2.3.1.275). Genes: plsY (BARAN1_0933, A0A2X3K6V5), plsY (BARAN1_1254, A0A2X3L0U3), plsY (BARAN1_0429, A0A2X3MKN8)
  an acyl phosphate + sn-glycerol 3-phosphate = a 1-acyl-sn-glycero-3-phosphate + phosphate [RHEA:34075]
Member: phosphate acyltransferase (EC 2.3.1.274). Genes: plsX (BARAN1_0402, A0A2X3K579)
  a fatty acyl-[ACP] + phosphate = an acyl phosphate + holo-[ACP] [RHEA:42292]

Pathway: phospholipid metabolism (lipid metabolism) in Bipolaricaulis sanaerobius (SeqCode).
